Coccomyxa subellipsoidea C-169: enzymatic reactions outside pathways, EC 1.3

Source: CsubellipsoideaCyc

Reactions:
- a 2-enoyl-CoA + NADPH + H+ => an acyl-CoA + NADP+ (EC 1.3.1.8; ACYL-COA-DEHYDROGENASE-NADP+-RXN)
   enzyme: Acyl-CoA dehydrogenase (NADP(+)), encoded by 36177; evidence: computational
- 7-dehydrocholesterol + NADPH + H+ => cholesterol + NADP+ (EC 1.3.1.21; RXN66-323)
   enzyme: cholesterol:NADP+ Δ7 -oxidoreductase, encoded by 40065; evidence: computational
- 24-methylenecholesterol + NADP+ <=> ergosta-5,7,24(28)-trien-3β-ol + NADPH + H+ (EC 1.3.1.21; RXN-707)
   enzyme: 5-dehydroepisterol Δ7 reductase, encoded by 40065; evidence: computational
- an acyl-[acyl-carrier protein] + NAD+ <=> a trans-2-enoyl-[acyl-carrier protein] + NADH + H+ (EC 1.3.1.9; 1.3.1.9-RXN)
   enzyme: enoyl-[acyl-carrier-protein] reductase, encoded by 65820; evidence: computational
- a 1-alkanal + NAD(P)+ <=> an alk-2-enal + NAD(P)H + H+ (EC 1.3.1.74; RXN-11696)
   enzyme: 2-alkenal reductase, encoded by 34374, 59652, 65685; evidence: computational
- geranylgeranyl chlorophyll a + 3 NADPH + 3 H+ => chlorophyll a + 3 NADP+ (EC 1.3.1.83; RXN-17428)
   enzyme: Geranylgeranyl diphosphate reductase, encoded by 31829; evidence: computational
- (S)-2,3,4,5-tetrahydrodipicolinate + NAD(P)+ <=> (S)-2,3-dihydrodipicolinate + NAD(P)H + H+ (EC 1.3.1.26; DIHYDROPICRED-RXN)
   enzyme: 11516, encoded by 11516; evidence: computational
- squalene + diphosphate + NADP+ <=> presqualene diphosphate + NADPH + H+ (EC 1.3.1.96; RXN-13724)
   enzyme: Botryococcus squalene synthase, encoded by 35284; evidence: computational
- geranylgeranyl diphosphate + 3 NADPH + 3 H+ => phytyl diphosphate + 3 NADP+ (EC 1.3.1.83; RXN-10625)
   enzyme: geranylgeranyl diphosphate reductase, encoded by 31829; evidence: computational
- L-galactono-1,4-lactone + 4 oxidized c-type cytochrome <=> L-dehydro-ascorbate + 4 reduced c-type cytochrome + 4 H+ (EC 1.3.2.3; RXN-13183)
   enzyme: L-galactonolactone dehydrogenase, encoded by 38144; evidence: computational
- a 3-oxo-5β-steroid + an oxidized electron carrier <=> a 3-oxo-Δ4-steroid + a reduced two electron carrier (EC 1.3.99.6; 3-OXO-5-BETA-STEROID-4-DEHYDROGENASE-RXN)
   enzyme: 3-oxo-5-beta-steroid 4-dehydrogenase, encoded by 63836; evidence: computational
- (6E)-8-oxogeranial + NAD(P)H + H+ <=> (+)-cis,trans-nepetalactol + NAD(P)+ (EC 1.3.1.99; RXN-14013)
   enzyme: Iridoid synthase, encoded by 63835, 67091; evidence: computational
- 15-cis-phytoene + 2 plastoquinone <=> 9,15,9'-tri-cis-ζ-carotene + 2 plastoquinol (EC 1.3.5.5; RXN-11355)
   enzyme: 15-cis phytoene desaturase, encoded by 60707; evidence: computational
- a C20,20 archaeol phospholipid + 16 oxidized ferredoxin [iron-sulfur] cluster <=> a 2,3-bis-O-geranylgeranyl-sn-glycero-phospholipid + 16 reduced ferredoxin [iron-sulfur] cluster + 16 H+ (EC 1.3.7.11; RXN-16519)
   enzyme: 2,3-bis-O-geranylgeranyl-sn-glycero-phospholipid reductase, encoded by 22884; evidence: computational
- 2,3-bis-O-phytanyl-sn-glycerol 1-phosphate + 16 oxidized ferredoxin [iron-sulfur] cluster <=> 2,3-bis-O-(geranylgeranyl)-sn-glycerol 1-phosphate + 16 reduced ferredoxin [iron-sulfur] cluster + 16 H+ (EC 1.3.7.11; RXN-14399)
   enzyme: 2,3-bis-O-(geranylgeranyl)-sn-glycerol 1-phosphate reductase, encoded by 22884; evidence: computational
- coproporphyrinogen III + 2 S-adenosyl-L-methionine <=> protoporphyrinogen IX + 2 CO2 + 2 L-methionine + 2 5'-deoxyadenosine (EC 1.3.98.3; HEMN-RXN)
   enzyme: coproporphyrinogen III dehydrogenase, encoded by 36095; evidence: computational
- 9,9'-di-cis-ζ-carotene + 2 electron-transfer quinone <=> prolycopene + 2 electron-transfer quinol (EC 1.3.5.6; RXN-12242)
   enzyme: 9,9'-di-cis-ζ-carotene desaturase, encoded by 35471; evidence: computational
- a dodecanoyl-[acp] + NADP+ <=> a (2E)-dodec-2-enoyl-[acp] + NADPH + H+ (EC 1.3.1.10, 1.3.1.39, 2.3.1.85, 2.3.1.86; RXN-9534)
   enzyme: trans dodec-2-enoyl-[acyl-carrier protein] reductase (NADPH, B-specific), encoded by 47508, 42572; evidence: computational
- a decanoyl-[acp] + NADP+ <=> a (2E)-dec-2-enoyl-[acp] + NADPH + H+ (EC 1.3.1.10, 1.3.1.39, 2.3.1.85, 2.3.1.86; RXN-9530)
   enzyme: trans-Δ2-decenoyl-[acp]reductase (NADPH, B-specific), encoded by 47508, 42572; evidence: computational
- protochlorophyllide a + NADP+ <=> 3,8-divinyl protochlorophyllide a + NADPH + H+ (EC 1.3.1.75; RXN1F-72)
   enzyme: 3,8-divinyl protochlorophyllide a 8-vinyl-reductase (NADPH), encoded by 35797, 64824; evidence: computational
- a myristoyl-[acp] + NADP+ <=> a (2E)-tetradec-2-enoyl-[acp] + NADPH + H+ (EC 1.3.1.10, 1.3.1.39, 2.3.1.85, 2.3.1.86; RXN-9538)
   enzyme: trans tetradec-2-enoyl-[acyl-carrier-protein] reductase (NADPH, B-specific), encoded by 47508, 42572; evidence: computational
- a hexanoyl-[acp] + NADP+ <=> a (2E)-hex-2-enoyl-[acp] + NADPH + H+ (EC 1.3.1.10, 1.3.1.39, 2.3.1.85, 2.3.1.86; RXN-9521)
   enzyme: trans hex-2-enoyl-[acp] reductase (NADPH, B-specific), encoded by 47508, 42572; evidence: computational
- 4,4-dimethyl-5α-cholesta-8-en-3-β-ol + NADP+ <=> H+ + 4,4-dimethyl-5-α-cholesta-8,14-dien-3-β-ol + NADPH (EC 1.3.1.70; RXN66-14)
   enzyme: 4,4-dimethyl-5α-cholesta-8-en-3-β-ol:NADP+Δ14-oxidoreductase, encoded by 45818, 26214; evidence: computational
- a (2E)-2-enoyl-CoA + NADPH + H+ => a 2,3,4-saturated fatty acyl CoA + NADP+ (EC 1.3.1.38; TRANSENOYLCOARED-RXN)
   enzyme: trans-2-enoyl-CoA reductase, encoded by 30456, 61718, 32736, 55705; evidence: computational
- 4α-methyl-5α-ergosta-8,24-dien-3β-ol + NADP+ <=> 4α-methyl-5α-ergosta-8,14,24(28)-trien-3β-ol + NADPH + H+ (EC 1.3.1.70; RXN-4144)
   enzyme: 4α-methyl-5α-ergosta-8,14,24(28)-trien-3β-ol Δ14 reductase, encoded by 45818; evidence: computational
- L-arogenate + NAD+ <=> L-tyrosine + CO2 + NADH (EC 1.3.1.43; CYCLOHEXADIENYL-DEHYDROGENASE-RXN)
   enzyme: arogenate dehydrogenase, encoded by 14797; evidence: computational
- an octanoyl-[acp] + NADP+ <=> a (2E)-oct-2-enoyl-[acp] + NADPH + H+ (EC 1.3.1.10, 1.3.1.39, 2.3.1.85, 2.3.1.86; RXN-9526)
   enzyme: trans oct-2-enoyl-[acyl-carrier protein] reductase (NADPH, B-specific), encoded by 47508, 42572; evidence: computational
- a palmitoyl-[acp] + NADP+ <=> a (2E)-hexadec-2-enoyl-[acp] + NADPH + H+ (EC 1.3.1.10, 1.3.1.39, 2.3.1.85, 2.3.1.86; RXN-9542)
   enzyme: trans hexadecenoyl-[acp] reductase (NADPH, B-specific), encoded by 47508, 42572; evidence: computational
- a 1-alkanal + NADP+ <=> an alk-2-enal + NADPH + H+ (EC 1.3.1.102; RXN-14535)
   enzyme: 2-alkenal reductase (NADP(+)), encoded by 26562; evidence: computational
- sanguinarine + NAD(P)H => dihydrosanguinarine + NAD(P)+ (EC 1.3.1.107; RXN-9276)
   enzyme: sanguinarine reductase, encoded by 55775; evidence: computational
- H+ + 2 oxygen + S-canadine => 2 hydrogen peroxide + berberine (EC 1.3.3.8; TETRAHYDROBERBERINE-OXIDASE-RXN)
   enzyme: (S)-tetrahydroberberine oxidase, encoded by 49325; evidence: computational
- chelirubine + NAD(P)H => dihydrochelirubine + NAD(P)+ (EC 1.3.1.107; RXN-15514)
   enzyme: chelirubine reductase, encoded by 55775; evidence: computational
- a short-chain 2,3,4-saturated fatty acyl CoA + an oxidized electron-transfer flavoprotein + H+ <=> a short-chain (2E)-2-enoyl-CoA + a reduced electron-transfer flavoprotein (EC 1.3.8.1; RXN-13449)
   enzyme: short-chain acyl-CoA dehydrogenase, encoded by 38487; evidence: computational
- chelerythrine + NAD(P)H <=> dihydrochelerythrine + NAD(P)+ (EC 1.3.1.107; RXN-15543)
   enzyme: chelerythrine reductase, encoded by 55775; evidence: computational
- a ubiquinone + (S)-dihydroorotate [in] => a ubiquinol + orotate [in] (EC 1.3.5.2; RXN0-6491)
   enzyme: dihydroorotate dehydrogenase, encoded by 54582; evidence: computational
- (1R,2R)-cyclohexa-3,5-diene-1,2-diol + NADP+ <=> catechol + NADPH + H+ (EC 1.3.1.20; 1.3.1.20-RXN)
   enzyme: Aldo-keto reductase family 1 member C1, encoded by 64103, 46683; evidence: computational
- an acyl-CoA + oxygen => a (2E)-2-enoyl-CoA + hydrogen peroxide (EC 1.3.3.6; ACYL-COA-OXIDASE-RXN)
   enzyme: acyl coA oxidase, encoded by 52469, 54075, 66324, 61996, 37437; evidence: computational
- 15-cis-phytoene + 2 oxidized electron carrier <=> all-trans-ζ-carotene + 2 reduced two electron carrier (EC 1.3.99.29; RXN-12410)
   enzyme: phytoene desaturase (ζ-carotene-forming), encoded by 47651; evidence: computational
- (2R,3Z)-phycocyanobilin + 4 oxidized ferredoxin [iron-sulfur] cluster <=> biliverdin-IX-α + 4 reduced ferredoxin [iron-sulfur] cluster + 4 H+ (EC 1.3.7.5; 1.3.7.5-RXN)
   enzyme: phycocyanobilin:ferredoxin oxidoreductase, encoded by 13002; evidence: computational
- chlorophyllide a + NADP+ <=> H+ + protochlorophyllide a + NADPH (EC 1.3.1.33; RXN1F-10)
   enzyme: protochlorophyllide oxidoreductase, encoded by 65591; evidence: computational
- a (2E)-2-enoyl-CoA + NADP+ <=> a (2E,4E)-2,4-dienoyl-CoA + NADPH + H+ (EC 1.3.1.34; RXN-7911)
   enzyme: 2,4-dienoyl-CoA reductase, encoded by 19871; evidence: computational
- chlorophyllide a + 2 oxidized ferredoxin [iron-sulfur] cluster + 2 ADP + 2 phosphate <=> protochlorophyllide a + 2 reduced ferredoxin [iron-sulfur] cluster + 2 ATP + 2 H2O (EC 1.3.7.7; RXN-11902)
   enzyme: ferredoxin:protochlorophyllide reductase, encoded by 39428, 21158; evidence: computational
- indole-3-butyryl-CoA <=> 2-trans-indole-3-butyryl-CoA (EC 1.3; RXN-9809)
   enzyme: 36129, encoded by 36129; evidence: computational
- propanoyl-CoA + NAD+ <=> acryloyl-CoA + NADH + H+ (EC 1.3.1.95; RXN-8568)
   enzyme: acryloyl-CoA reductase, encoded by 11967, 36222; evidence: computational
